# Vesicle trafficking > multi-pathway trafficking regulation > clathrin coated vesicle (CCV) machinery > clathrin triskelion structure

Organism: Beta vulgaris subsp. vulgaris
Source: MapMan bin assignment (MapMan store resource 534)

Vesicle trafficking > multi-pathway trafficking regulation > clathrin coated vesicle (CCV) machinery > clathrin triskelion structure > heavy chain (2):
bv2_023550_tcqi, bv7_171840_enmu

Vesicle trafficking > multi-pathway trafficking regulation > clathrin coated vesicle (CCV) machinery > clathrin triskelion structure > light chain (4):
- bv2_023970_urxy
- bv8_183600_gqdf
- bv8_201210_jhaa
- bv9_206830_rhgu

Identifier: 22.5.1.1
Parent bin: Vesicle trafficking > multi-pathway trafficking regulation > clathrin coated vesicle (CCV) machinery
Child terms with annotated genes: Vesicle trafficking > multi-pathway trafficking regulation > clathrin coated vesicle (CCV) machinery > clathrin triskelion structure > heavy chain (2); Vesicle trafficking > multi-pathway trafficking regulation > clathrin coated vesicle (CCV) machinery > clathrin triskelion structure > light chain (4)
